Organism: Pseudoalteromonas peptidolytica F12-50-A1. Proteins placed by automatic annotation (unreviewed entries).

Sub-pathway: KDO(2)-lipid A from CMP-3-deoxy-D-manno-octulosonate and lipid IV(A)
Step 3 of 4: Kdo2-lipid IVA acyltransferase (EC 2.3.1.241). Genes: htrB (PPEP_a1937, A0A8I0T4Y1)
  an alpha-Kdo-(2->4)-alpha-Kdo-(2->6)-lipid IVA + a fatty acyl-[ACP] = an alpha-Kdo-(2->4)-alpha-Kdo-(2->6)-(acyl)-lipid IVA + holo-[ACP] [RHEA:69396]

Not placed at a step:
Other members. Genes: acpP (PPEP_a2876, A0A8I0MVV1)

Pathway: KDO(2)-lipid A biosynthesis (glycolipid biosynthesis) in Pseudoalteromonas peptidolytica F12-50-A1.
